Path2Models BMID000000141562: Lipopolysaccharide biosynthesis
Organism: Burkholderia sp. (strain CCGE1003)
18 reactions and 23 genes.
The model assigns no subsystems; reactions are grouped by the KEGG pathway of their KEGG reaction, so a group may be only a fragment of its pathway. Arrows are two-way because the pipeline did not curate directions.

1. D-glycero-beta-D-manno-heptose-7-phosphate aldose-ketose-isomerase, EC 5.3.1.28
   sedoheptulose 7-phosphate(2-) <=> D-glycero-beta-D-manno-heptose 7-phosphate  (intracellular)
   Genes: BC1003_0159
   KEGG R05645

2. D-glycero-beta-D-manno-heptose 1,7-bisphosphate 7-phosphohydrolase, EC 3.1.3.82
   D-glycero-beta-D-manno-heptose 1,7-bisphosphate + H2O <=> D-glycero-beta-D-manno-heptose 1-phosphate + phosphate  (intracellular)
   Genes: BC1003_0408
   KEGG R05647

3. ATP:D-glycero-beta-D-manno-heptose 1-phosphate adenylyltransferase, EC 2.7.7.70
   H(+) + D-glycero-beta-D-manno-heptose 1-phosphate + ATP <=> diphosphate(3-) + ADP-D-glycero-D-manno-heptose(2-)  (intracellular)
   Genes: MetaCyc_GBXV_2638_MONOMER
   KEGG R05644

4. ADP-D-glycero-D-manno-heptose 6-epimerase, EC 5.1.3.20
   ADP-D-glycero-D-manno-heptose(2-) <=> ADP-L-glycero-beta-D-manno-heptose  (intracellular)
   Genes: BC1003_2594 or MetaCyc_GBXV_2637_MONOMER
   KEGG R05176

5. CTP:3-deoxy-D-manno-octulosonate cytidylyltransferase, EC 2.7.7.38
   H(+) + diphosphate(3-) + CMP-3-deoxy-D-manno-octulosonate <=> CTP(3-) + 3-deoxy-D-manno-octulosonate  (intracellular)
   Genes: BC1003_2784 or MetaCyc_GBXV_2834_MONOMER
   KEGG R03351

6. 3-Deoxy-D-manno-octulosonate-8-phosphate 8-phosphohydrolase, EC 3.1.3.45
   phosphate + 3-deoxy-D-manno-octulosonate <=> 8-phosphonato-3-deoxy-D-manno-oct-2-ulosonate(3-) + H2O  (intracellular)
   Genes: BC1003_0326 or MetaCyc_GBXV_330_MONOMER
   KEGG R03350

7. phosphoenolpyruvate:D-arabinose-5-phosphate C-(1-carboxyvinyl)transferase (phosphate-hydrolysing, 2-carboxy-2-oxoethyl-forming), EC 2.5.1.55, 4.1.2.16
   D-arabinose 5-phosphate + H2O + phosphoenolpyruvate <=> 8-phosphonato-3-deoxy-D-manno-oct-2-ulosonate(3-) + phosphate  (intracellular)
   Genes: BC1003_1184 or MetaCyc_GBXV_1195_MONOMER
   KEGG R03254

8. R05146, EC 2.3.1.-
   (KDO)2-(lauroyl)-lipid IVA + holo-[acyl-carrier protein] <=> a dodecanoyl-[acp] + (KDO)2-lipid IVA  (intracellular)
   Genes: BC1003_0114
   KEGG R05146

9. CMP-3-deoxy-D-manno-oct-2-ulosonate:(KDO)-lipid IVA 3-deoxy-D-manno-oct-2-ulosonate transferase, EC 2.4.99.13
   H(+) + CMP + (KDO)2-lipid IVA <=> (KDO)-lipid IVA + CMP-3-deoxy-D-manno-octulosonate  (intracellular)
   Genes: BC1003_0805
   KEGG R05074, R06285

10. CMP-3-deoxy-D-manno-oct-2-ulosonate:lipid IVA 3-deoxy-D-manno-oct-2-ulosonate transferase, EC 2.4.99.12
   H(+) + (KDO)-lipid IVA + CMP <=> lipid IVA(4-) + CMP-3-deoxy-D-manno-octulosonate  (intracellular)
   Genes: BC1003_0805
   KEGG R04658

11. ATP:2,3,2',3'-tetrakis(3-hydroxytetradecanoyl)-D-glucosaminyl-beta-D-1,6-glucosaminyl-alpha-phosphate 4-O'-phosphotransferase, EC 2.7.1.130
   H(+) + lipid IVA(4-) + ADP <=> lipid A disaccharide + ATP  (intracellular)
   Genes: BC1003_2782 or MetaCyc_GBXV_2832_MONOMER
   KEGG R04657

12. UDP-2,3-bis(3-hydroxytetradecanoyl)glucosamine:2,3-bis-(3-hydroxytetradecanoyl)-alpha-D-glucosaminyl-1-phosphate 2,3-bis(3-hydroxytetradecanoyl)-glucosaminyltransferase, EC 2.4.1.182
   H(+) + lipid A disaccharide + UDP <=> UDP-2,3-bis(3-hydroxytetradecanoyl)-D-glucosamine(2-) + lipid X(2-)  (intracellular)
   Genes: BC1003_1301 or MetaCyc_GBXV_1318_MONOMER
   KEGG R04606

13. UDP-2,3-bis[(3R)-3-hydroxymyristoyl]-alpha-D-glucosamine 2,3-bis[(3R)-3-hydroxymyristoyl]-beta-D-glucosaminyl 1-phosphate phosphohydrolase, EC 3.6.1.54
   2 H(+) + lipid X(2-) + UMP(2-) <=> UDP-2,3-bis(3-hydroxytetradecanoyl)-D-glucosamine(2-) + H2O  (intracellular)
   Genes: BC1003_1231 or MetaCyc_GBXV_1242_MONOMER
   KEGG R04549

14. (3R)-3-hydroxymyristoyl-[acyl-carrier protein]:UDP-3-O-[(3R)-3-hydroxymyristoyl]-alpha-D-glucosamine N-acetyltransferase, EC 2.3.1.191
   UDP-2,3-bis(3-hydroxytetradecanoyl)-D-glucosamine(2-) + holo-[acyl-carrier protein] <=> (3R)-3-Hydroxytetradecanoyl-[acyl-carrier protein] + UDP-3-O-[(3R)-3-hydroxytetradecanoyl]-D-glucosamine(1-)  (intracellular)
   Genes: BC1003_1298
   KEGG R04550

15. (R)-3-Hydroxytetradecanoly-[acyl-carrier-protein]:UDP-N-acetyl-glucosamine 3-O-(3-hydroxytetradecanoyl)transferase, EC 2.3.1.129
   UDP-3-O-[(3R)-3-hydroxytetradecanoyl]-N-acetyl-alpha-D-glucosamine + holo-[acyl-carrier protein] <=> (3R)-3-Hydroxytetradecanoyl-[acyl-carrier protein] + UDP-N-acetyl-alpha-D-glucosamine(2-)  (intracellular)
   Genes: BC1003_1300
   KEGG R04567

16. UDP-3-O-[(3R)-3-hydroxymyristoyl]-N-acetylglucosamine amidohydrolase, EC 3.5.1.108
   H2O + UDP-3-O-[(3R)-3-hydroxytetradecanoyl]-N-acetyl-alpha-D-glucosamine <=> UDP-3-O-[(3R)-3-hydroxytetradecanoyl]-D-glucosamine(1-) + acetate  (intracellular)
   Genes: BC1003_3049 or MetaCyc_GBXV_3102_MONOMER
   KEGG R04587

17. D-glycero-alpha-D-manno-heptose 1,7-bisphosphate 7-phosphohydrolase, EC 3.1.3.83
   H2O + D-glycero-alpha-D-manno-heptose 1,7-bisphosphate <=> D-glycero-alpha-D-manno-heptose 1-phosphate + phosphate  (intracellular)
   Genes: BC1003_0408
   KEGG R09771

18. D-glycero-alpha-D-manno-heptose 7-phosphate aldose-ketose-isomerase, EC 5.3.1.28
   sedoheptulose 7-phosphate(2-) <=> D-glycero-alpha-D-manno-heptose 7-phosphate  (intracellular)
   Genes: BC1003_0159
   KEGG R09769

Genes: BC1003_2784, MetaCyc_GBXV_2834_MONOMER, BC1003_0326, MetaCyc_GBXV_330_MONOMER, BC1003_2782, MetaCyc_GBXV_2832_MONOMER, BC1003_1301, MetaCyc_GBXV_1318_MONOMER, BC1003_0159, BC1003_0408, BC1003_0114, BC1003_0805, BC1003_2594, MetaCyc_GBXV_2637_MONOMER, BC1003_1231, MetaCyc_GBXV_1242_MONOMER, BC1003_1184, MetaCyc_GBXV_1195_MONOMER, BC1003_1298, BC1003_3049, MetaCyc_GBXV_3102_MONOMER, BC1003_1300, MetaCyc_GBXV_2638_MONOMER